Organism: Myripristis murdjan. Proteins placed by automatic annotation (unreviewed entries).

Sub-pathway: nicotinamide D-ribonucleotide from 5-phospho-alpha-D-ribose 1-diphosphate and nicotinamide
Step 1 of 1: nicotinamide phosphoribosyltransferase (EC 2.4.2.12). Genes: nampt1 (A0A667XNW2), nampt2 (A0A667Y834)
  beta-nicotinamide D-ribonucleotide + diphosphate = 5-phospho-alpha-D-ribose 1-diphosphate + nicotinamide + H(+) [RHEA:16149]

Sub-pathway: nicotinate D-ribonucleotide from nicotinate
Step 1 of 1: nicotinate phosphoribosyltransferase (EC 6.3.4.21). Genes: naprt (A0A667YMY2)
  5-phospho-alpha-D-ribose 1-diphosphate + nicotinate + ATP + H2O = nicotinate beta-D-ribonucleotide + ADP + phosphate + diphosphate [RHEA:36163]

Sub-pathway: quinolinate from L-kynurenine
Step 1 of 3: kynurenine 3-monooxygenase (EC 1.14.13.9). Genes: KMO (A0A667YZ37)
  L-kynurenine + NADPH + O2 + H(+) = 3-hydroxy-L-kynurenine + NADP(+) + H2O [RHEA:20545]
Step 2 of 3: kynureninase (EC 3.7.1.3). Genes: KYNU (A0A668AMH3)
  L-kynurenine + H2O = anthranilate + L-alanine + H(+) [RHEA:16813]
  3-hydroxy-L-kynurenine + H2O = 3-hydroxyanthranilate + L-alanine + H(+) [RHEA:25143]
Step 2 of 3: kynureninase (EC 3.7.1.3). Genes: KYNU (A0A668ADE8)
  3-hydroxy-L-kynurenine + H2O = 3-hydroxyanthranilate + L-alanine + H(+) [RHEA:25143]
  L-kynurenine + H2O = anthranilate + L-alanine + H(+) [RHEA:16813]
Step 3 of 3: 3-hydroxyanthranilate 3,4-dioxygenase (EC 1.13.11.6). Genes: HAAO (A0A667XNC8)
  3-hydroxyanthranilate + O2 = (2Z,4Z)-2-amino-3-carboxymuconate 6-semialdehyde [RHEA:17953]

Sub-pathway: nicotinate D-ribonucleotide from quinolinate
Step 1 of 1: nicotinate-nucleotide diphosphorylase (carboxylating) (EC 2.4.2.19). Genes: QPRT (A0A667XJ87)
  nicotinate beta-D-ribonucleotide + CO2 + diphosphate = quinolinate + 5-phospho-alpha-D-ribose 1-diphosphate + 2 H(+) [RHEA:12733]

Sub-pathway: deamido-NAD(+) from nicotinate D-ribonucleotide
Step 1 of 1: nicotinate-nucleotide adenylyltransferase (EC 2.7.7.18); nicotinamide-nucleotide adenylyltransferase (EC 2.7.7.1). Genes: nmnat1 (A0A667WG60), nmnat3 (A0A667ZBU8), nmnat2 (A0A668A093)
  nicotinate beta-D-ribonucleotide + ATP + H(+) = deamido-NAD(+) + diphosphate [RHEA:22860]
  beta-nicotinamide D-ribonucleotide + ATP + H(+) = diphosphate + NAD(+) [RHEA:21360]

Sub-pathway: NAD(+) from deamido-NAD(+) (L-Gln route)
Step 1 of 1: NAD(+) synthase (glutamine-hydrolyzing) (EC 6.3.5.1). Genes: nadsyn1 (A0A667WFG8)
  deamido-NAD(+) + L-glutamine + ATP + H2O = L-glutamate + AMP + diphosphate + NAD(+) + H(+) [RHEA:24384]

Pathway: NAD(+) biosynthesis (cofactor biosynthesis) in Myripristis murdjan.
